superpathway of L-threonine biosynthesis

Organism: Arabidopsis lyrata
Source: AlyrataCyc enzyme list, placed on PMN pathways by enzyme name (computationally predicted pathway/genome database)

Identifier: THRESYN-PWY
Pathway class: L-threonine Biosynthesis
Sub-pathways: L-aspartate biosynthesis; L-threonine biosynthesis; L-homoserine biosynthesis
Evidence in the reference record: computational

Summary (from the reference record of this pathway):
In AraCyc: The gene(s) encoding for the enzymes involved in threonine biosynthesis in Arabidopsis thaliana and other plants have been cloned followed by subsequent enzyme purification and identification of their functions [PMID 009501134] [PMID 9636674] [PMID 10429206]. The computational assignments of enzymes and genes to the pathway remain to be validated. In the meantime, more information on curated enzymes from other species can be obtained by clicking on the unification link for this pathway in MetaCyc (see below).

Steps:
[L-aspartate biosynthesis]
1. oxaloacetate + L-glutamate <=> L-aspartate + 2-oxoglutarate (EC 2.6.1.1; ASPAMINOTRANS-RXN)
   enzyme: aspartate transaminase, encoded by AL7G19900, AL6G31060, AL5G29260, AL6G22190, AL5G24220, AL6G32390, AL4G26000, AL4G11730, AL2G28140, AL2G12690, AL2G12970, AL2G12990, AL891U10020, AL4G11630, AL1G23820, AL8G25940
[L-homoserine biosynthesis]
2. L-aspartate + ATP => L-aspartyl-4-phosphate + ADP (EC 2.7.2.4; ASPARTATEKIN-RXN)
   enzyme: aspartate kinase, encoded by AL6G24720, AL7G34320, AL3G10080, AL6G23900, AL1G49250
3. L-aspartyl-4-phosphate + NADPH + H+ <=> L-aspartate 4-semialdehyde + phosphate + NADP+ (EC 1.2.1.11; ASPARTATE-SEMIALDEHYDE-DEHYDROGENASE-RXN)
   enzyme: aspartate-semialdehyde dehydrogenase, encoded by AL1G26830, AL7G45370
4. L-aspartate 4-semialdehyde + NAD(P)H + H+ => L-homoserine + NAD(P)+ (EC 1.1.1.3; HOMOSERDEHYDROG-RXN)
   enzyme: homoserine dehydrogenase, encoded by AL6G32610, AL7G34320, AL1G49250
[L-threonine biosynthesis]
5. L-homoserine + ATP => H+ + O-phospho-L-homoserine + ADP (EC 2.7.1.39; HOMOSERKIN-RXN)
   enzyme: homoserine kinase, encoded by AL3G50130
6. O-phospho-L-homoserine + H2O => phosphate + L-threonine (EC 4.2.3.1; THRESYN-RXN)
   enzyme: threonine synthase, encoded by AL2G32500, AL7G22410

Genes (27): AL7G19900, AL6G31060, AL5G29260, AL6G22190, AL5G24220, AL6G32390, AL4G26000, AL4G11730, AL2G28140, AL2G12690, AL2G12970, AL2G12990, AL891U10020, AL4G11630, AL1G23820, AL8G25940, AL6G24720, AL7G34320, AL3G10080, AL6G23900, AL1G49250, AL1G26830, AL7G45370, AL6G32610, AL3G50130, AL2G32500, AL7G22410
